Benzoate degradation - Paenibacillus albicereus
KEGG pathway palr00362
Organism: Paenibacillus albicereus (Prokaryotes > Bacteria > Bacilli > Paenibacillus)
Derived from the reference map by orthology, which does not show that the pathway is active here.
Class: Metabolism > Xenobiotics biodegradation and metabolism

Reactions:
2-Oxo-2,3-dihydrofuran-5-acetate => 3-Oxoadipate. 2-Oxo-2,3-dihydrofuran-5-acetate + H2O <=> 3-Oxoadipate (R02991, EC 3.1.1.24). Catalysed by 3-oxoadipate enol-lactonase: pcaD (HGI30_12855).
Catechol => 2-Hydroxymuconate semialdehyde. Catechol + Oxygen <=> 2-Hydroxymuconate semialdehyde (R00816, EC 1.13.11.2). Catalysed by catechol 2,3-dioxygenase: HGI30_17345.
4-Hydroxy-2-oxopentanoate => Acetaldehyde + Pyruvate. Acetaldehyde + Pyruvate <=> 4-Hydroxy-2-oxopentanoate (R00750, EC 4.1.3.39). Catalysed by 4-hydroxy 2-oxovalerate aldolase: HGI30_06975.
3-Oxoadipyl-CoA => Succinyl-CoA + Acetyl-CoA. Succinyl-CoA + Acetyl-CoA <=> CoA + 3-Oxoadipyl-CoA (R00829, EC 2.3.1.16). Catalysed by acetyl-CoA acyltransferase: HGI30_11545.
3-Hydroxypimeloyl-CoA => 3-Oxopimeloyl-CoA. 3-Hydroxypimeloyl-CoA + NAD+ <=> 3-Oxopimeloyl-CoA + NADH + H+ (R05305, EC 1.1.1.35). Catalysed by 3-hydroxyacyl-CoA dehydrogenase: HGI30_11550.
3-Oxopimeloyl-CoA => Glutaryl-CoA. 3-Oxopimeloyl-CoA + CoA <=> Glutaryl-CoA + Acetyl-CoA (R05586, EC 2.3.1.16). Catalysed by acetyl-CoA acyltransferase: HGI30_11545.
(S)-3-Hydroxybutanoyl-CoA => Acetoacetyl-CoA. (S)-3-Hydroxybutanoyl-CoA + NADP+ <=> Acetoacetyl-CoA + NADPH + H+ (R01976, EC 1.1.1.157). Catalysed by 3-hydroxybutyryl-CoA dehydrogenase: HGI30_10345.
Acetoacetyl-CoA => Acetyl-CoA. 2 Acetyl-CoA <=> CoA + Acetoacetyl-CoA (R00238, EC 2.3.1.16, 2.3.1.9). Catalysed by acetyl-CoA C-acetyltransferase: HGI30_00805; acetyl-CoA acyltransferase: HGI30_11545.
(1E)-4-Oxobut-1-ene-1,2,4-tricarboxylate => 4-Carboxy-4-hydroxy-2-oxoadipate. 4-Carboxy-4-hydroxy-2-oxoadipate <=> (1E)-4-Oxobut-1-ene-1,2,4-tricarboxylate + H2O (R04478, EC 4.2.1.83). Catalysed by 4-oxalomesaconate hydratase: HGI30_00980.
3-Sulfocatechol => 2-Hydroxymuconate. 3-Sulfocatechol + Oxygen + H2O <=> 2-Hydroxymuconate + Sulfite (R07795, EC 1.13.11.2). Catalysed by catechol 2,3-dioxygenase: HGI30_17345.

Compounds on the reference map, across all species:
Pyruvate; Acetyl-CoA; Oxaloacetate; Acetaldehyde; Catechol; Succinyl-CoA; Phenol; 4-Hydroxybenzoate; Benzoate; 2,3-Dihydroxybenzoate; 3,4-Dihydroxybenzoate; Acetoacetyl-CoA; Benzoyl-CoA; Glutaryl-CoA; Hydroquinone; 3-Hydroxybenzoate; 2-Hydroxy-2,4-pentadienoate; 2,5-Dihydroxybenzoate; 2-Hydroxymuconate semialdehyde; 3-Oxoadipate; Crotonoyl-CoA; Pimeloyl-CoA; (S)-3-Hydroxybutanoyl-CoA; 3-Carboxy-cis,cis-muconate; 2-Carboxy-2,5-dihydro-5-oxofuran-2-acetate; Benzene; Resorcinol; 2-Maleylacetate; 3-Oxoadipyl-CoA; Glutaconyl-1-CoA; cis,cis-Muconate; 2-Hydroxymuconate; 4-Methoxybenzoate; Benzene-1,2,4-triol; 4-Hydroxybenzoyl-CoA; gamma-Oxalocrotonate; 2-Oxo-2,3-dihydrofuran-5-acetate; 4-Hydroxy-2-oxopentanoate; 2-Pyrone-4,6-dicarboxylate; 3-Hydroxy-cis,cis-muconate; 4-Oxocyclohexanecarboxylate; cis-1,2-Dihydrobenzene-1,2-diol; 4-Carboxy-4-hydroxy-2-oxoadipate; (1E,3E)-4-Hydroxybuta-1,3-diene-1,2,4-tricarboxylate; trans-4-Hydroxycyclohexanecarboxylate; (1E)-4-Oxobut-1-ene-1,2,4-tricarboxylate; 3-Carboxy-2-hydroxymuconate semialdehyde; 4-Carboxy-2-hydroxymuconate semialdehyde; 3-Carboxy-2,5-dihydro-5-oxofuran-2-acetate; 2-Hydroxy-2-hydropyrone-4,6-dicarboxylate; Parapyruvate; 4-Methylene-2-oxoglutarate; (1R,6S)-1,6-Dihydroxycyclohexa-2,4-diene-1-carboxylate; Cyclohexa-1,5-diene-1-carbonyl-CoA; 2-Aminobenzenesulfonate; 3-Sulfocatechol; 3-Hydroxypimeloyl-CoA; 3-Oxopimeloyl-CoA; 6-Carboxyhex-2-enoyl-CoA; 6-Hydroxycyclohex-1-ene-1-carbonyl-CoA; Cyclohexa-2,5-diene-1-carbonyl-CoA; Cyclohexa-1,4-diene-1-carbonyl-CoA; Cyclohex-1-ene-1-carbonyl-CoA; 2-Hydroxycyclohexane-1-carbonyl-CoA; 2-Oxocyclohexane-1-carbonyl-CoA; 6-Oxocyclohex-1-ene-1-carbonyl-CoA; Cyclohexane-1-carboxylate; Cyclohexane-1-carbonyl-CoA; 5-Carboxy-2-pentenoyl-CoA; (S)-5-Oxo-2,5-dihydrofuran-2-acetate; 3,4-Didehydroadipyl-CoA; 3,4-Didehydroadipyl-CoA semialdehyde; 2,3-Epoxy-2,3-dihydrobenzoyl-CoA; 2,6-Dihydroxybenzoate; cis-4-Hydroxycyclohexane-1-carboxylate; 4-Oxocyclohex-2-ene-1-carboxylate; 4-Oxocyclohex-2,5-dienecarboxylate

Related pathways:
Glycolysis / Gluconeogenesis; Citrate cycle (TCA cycle); Tyrosine metabolism; Phenylalanine metabolism; Folate biosynthesis
